AGORA2 Blautia producta ERR2221380: Reactions with no subsystem
Organism: Blautia producta ERR2221380
12 reactions and 15 genes.

- ADP [cytosol] + 4 proton [extracellular space] + hydrogenphosphate [cytosol] => ATP [cytosol] + Water [cytosol] + 3 proton [cytosol]. ATP synthase (four protons for one ATP) (EC 3.6.3.14), encoded by (ERR2221380.contigs.RAST.CDS.1088 or ERR2221380.contigs.RAST.CDS.2193) and unknown genes and ERR2221380.contigs.RAST.CDS.5272 and unknown gene and ERR2221380.contigs.RAST.CDS.5271 and unknown gene and ERR2221380.contigs.RAST.CDS.5273 and ERR2221380.contigs.RAST.CDS.5274.
- proton + Nicotinamide adenine dinucleotide - reduced + Ubiquinone-8 => Nicotinamide adenine dinucleotide + Ubiquinol-8 in the cytosol. NADH dehydrogenase (ubiquinone-8 ) (EC 1.6.5.3), encoded by ERR2221380.contigs.RAST.CDS.625.
- 4.5 proton [cytosol] + Nicotinamide adenine dinucleotide - reduced [cytosol] + Ubiquinone-8 [cytosol] => 3.5 proton [extracellular space] + Nicotinamide adenine dinucleotide [cytosol] + Ubiquinol-8 [cytosol]. NADH dehydrogenase (ubiquinone-8 & 3.5 protons) (EC 1.6.5.3), encoded by ERR2221380.contigs.RAST.CDS.2675 or ERR2221380.contigs.RAST.CDS.775 or ERR2221380.contigs.RAST.CDS.1187.
- 2-Demethylmenaquinone 8 [cytosol] + 3.8 proton [cytosol] + Nicotinamide adenine dinucleotide - reduced [cytosol] => 2-Demethylmenaquinol 8 [cytosol] + 2.8 proton [extracellular space] + Nicotinamide adenine dinucleotide [cytosol]. NADH dehydrogenase (demethylmenaquinone-8 & 2.8 protons) (EC 1.6.5.3), encoded by ERR2221380.contigs.RAST.CDS.2675 or ERR2221380.contigs.RAST.CDS.775 or ERR2221380.contigs.RAST.CDS.1187.
- 2-Demethylmenaquinone 8 + proton + Nicotinamide adenine dinucleotide - reduced => 2-Demethylmenaquinol 8 + Nicotinamide adenine dinucleotide in the cytosol. NADH dehydrogenase (demethylmenaquinone-8 & 0 protons) (EC 1.6.5.3), encoded by ERR2221380.contigs.RAST.CDS.625.
- 2 proton [cytosol] + Nitrate [cytosol] + Ubiquinol-8 [cytosol] => Water [cytosol] + 2 proton [extracellular space] + Nitrite [cytosol] + Ubiquinone-8 [cytosol]. Nitrate reductase (Ubiquinol-8) (EC 1.7.99.4), encoded by ERR2221380.contigs.RAST.CDS.1617.
- 5 proton + 3 Nicotinamide adenine dinucleotide - reduced + Nitrite => 2 Water + 3 Nicotinamide adenine dinucleotide + Ammonium in the cytosol. nitrite Reductase (NADH) (EC 1.7.1.15), encoded by (ERR2221380.contigs.RAST.CDS.3954 or ERR2221380.contigs.RAST.CDS.1618) or (ERR2221380.contigs.RAST.CDS.1619 or ERR2221380.contigs.RAST.CDS.3953) or (ERR2221380.contigs.RAST.CDS.1617 and unknown genes.
- 5 proton + 3 Nicotinamide adenine dinucleotide phosphate - reduced + Nitrite => 2 Water + 3 Nicotinamide adenine dinucleotide phosphate + Ammonium in the cytosol. Nitrite reductase (NADP) (EC 1.7.1.4), encoded by (ERR2221380.contigs.RAST.CDS.3954 or ERR2221380.contigs.RAST.CDS.1618) or (ERR2221380.contigs.RAST.CDS.3953 or ERR2221380.contigs.RAST.CDS.1619).
- proton + Menaquinone 8 + Nicotinamide adenine dinucleotide - reduced => Menaquinol 8 + Nicotinamide adenine dinucleotide in the cytosol. NADH dehydrogenase (menaquinone-8 & 0 protons) (EC 1.6.5.3), encoded by ERR2221380.contigs.RAST.CDS.625.
- 2 proton [cytosol] + Menaquinol 8 [cytosol] + Nitrate [cytosol] => Water [cytosol] + 2 proton [extracellular space] + Menaquinone 8 [cytosol] + Nitrite [cytosol]. Nitrate reductase (Menaquinol-8) (EC 1.7.99.4), encoded by ERR2221380.contigs.RAST.CDS.1617.
- 3 proton [cytosol] + Menaquinone 8 [cytosol] + Nicotinamide adenine dinucleotide - reduced [cytosol] => 2 proton [extracellular space] + Menaquinol 8 [cytosol] + Nicotinamide adenine dinucleotide [cytosol]. NADH dehydrogenase (menaquinone-8 & 2 protons) (EC 1.6.5.3), encoded by ERR2221380.contigs.RAST.CDS.1187 or ERR2221380.contigs.RAST.CDS.2675 or ERR2221380.contigs.RAST.CDS.775.
- 0.0030965 10-Formyltetrahydrofolate + 0.0030965 2-Demethylmenaquinone 8 + 0.0030965 5-Methyltetrahydrofolate + 0.0030965 acyl carrier protein + 0.025011 Peptidoglycan polymer (n subunits) + 0.0030965 Adenosylcobalamin + 0.42793 L-alanine + 0.0030965 S-Adenosyl-L-methionine + 0.2467 L-arginine + 0.20083 L-asparagine + 0.20083 L-aspartate + 40.1102 ATP + 0.0030965 calcium(2+) + 0.0030965 Chloride + 0.010648 cardiolipin (tetraoctadecanoyl, n-C18:0) + 0.010648 cardiolipin (14-methyl-hexadecanoyl, anteiso-C17) + 0.010648 cardiolipin (15-methyl-hexadecanoyl, iso-C17) + 0.0030965 Coenzyme A + 0.0030965 Co2+ + 0.084104 CTP + 0.0030965 Cu2+ + 0.076147 L-cysteine + 0.017025 dATP + 0.015017 dCTP + 0.015017 dGTP + DNA replication + 0.017025 dTTP + 0.0030965 Flavin adenine dinucleotide oxidized + 0.0030965 Fe2+ + 0.0030965 Fe3+ + 0.21909 L-glutamine + 0.21909 L-glutamate + 0.50987 Glycine + 0.001806 glycerol teichoic acid (n=45), linked, unsubstituted + 0.001806 glycerol teichoic acid (n=45), linked, D-ala substituted + 0.001806 glycerol teichoic acid (n=45), linked, glucose substituted + 0.0030965 Reduced glutathione + 0.13541 GTP + 35.5403 Water + 0.079264 L-histidine + 0.2418 L-isoleucine + 0.0030965 potassium + 0.37539 L-leucine + 0.28544 L-lysine + 0.1278 L-methionine + 0.0030965 magnesium + 0.0030965 Mn2+ + 0.0030965 Menaquinone 8 + 0.0030965 Nicotinamide adenine dinucleotide + 0.0030965 Nicotinamide adenine dinucleotide phosphate + 0.010648 phosphatidylethanolamine (dioctadecanoyl, n-C18:0) + 0.010648 Phosphatidylethanolamine (14-methyl-hexadecanoyl, anteiso-C17) + 0.010648 Phosphatidylethanolamine (15-methyl-hexadecanoyl, iso-C17) + 0.010648 Phosphatidylglycerol (dioctadecanoyl, n-C18:0) + 0.010648 Phosphatidylglycerol (14-methyl-hexadecanoyl, anteiso-C17) + 0.010648 Phosphatidylglycerol (15-methyl-hexadecanoyl, iso-C17) + 0.15452 L-phenylalanine + 0.0030965 Protoheme + 0.18435 L-proline + Protein biosynthesis + 0.0030965 Putrescine + 0.0030965 Pyridoxal 5-phosphate + 0.0030965 Ubiquinone-8 + 0.0030965 Riboflavin + RNA transcription + 0.17946 L-serine + 0.0030965 Siroheme + 0.0030965 sulfate + 0.0030965 Spermidine + 0.001885 minor teichoic acid (acetylgalactosamine glucose phosphate, n=30) + 0.001806 teichuronic acid (GlcA + GalNac, 45 repeating unit) + 0.0030965 5,6,7,8-Tetrahydrofolate + 0.0030965 Thiamine diphosphate + 0.21107 L-threonine + 0.047202 L-tryptophan + 0.12068 L-tyrosine + 0.025011 Undecaprenyl diphosphate + 0.001806 UDP-D-glucuronate + 0.090832 UTP + 0.35223 L-valine + 0.0030965 Zinc => 0.025011 Peptidoglycan polymer (n-1 subunits) + 40 ADP + 0.0030965 apoprotein + Produced biomass + 0.0030965 Cobinamide + 0.0030965 5,6-Dimethylbenzimidazole + 40 proton + 39.9969 hydrogenphosphate + 0.4846 Diphosphate in the cytosol. bio1, no gene assigned.

Genes: ERR2221380.contigs.RAST.CDS.1088, ERR2221380.contigs.RAST.CDS.2193, ERR2221380.contigs.RAST.CDS.5272, ERR2221380.contigs.RAST.CDS.5271, ERR2221380.contigs.RAST.CDS.5273, ERR2221380.contigs.RAST.CDS.5274, ERR2221380.contigs.RAST.CDS.625, ERR2221380.contigs.RAST.CDS.2675, ERR2221380.contigs.RAST.CDS.775, ERR2221380.contigs.RAST.CDS.1187, ERR2221380.contigs.RAST.CDS.1617, ERR2221380.contigs.RAST.CDS.3954, ERR2221380.contigs.RAST.CDS.1618, ERR2221380.contigs.RAST.CDS.1619, ERR2221380.contigs.RAST.CDS.3953